A KEGG organism pathway
Organism: Pseudomonas iranensis (Prokaryotes > Bacteria > other Gammaproteobacteria > Pseudomonas)
Genes are placed on KEGG's reference pathway by orthology. The organism may not use every step.
Only part of this genome's gene assignments is listed here.

Reaction sequence 1
1. L-Glutamate => N-Acetyl-L-glutamate. Acetyl-CoA + L-Glutamate <=> CoA + N-Acetyl-L-glutamate (R00259, EC 2.3.1.1). Catalysed by glutamate N-acetyltransferase / amino-acid N-acetyltransferase: argJ (HU724_022090); amino-acid N-acetyltransferase: argA (HU724_027015).
2. N-Acetyl-L-glutamate => N-Acetyl-L-glutamate 5-phosphate. ATP + N-Acetyl-L-glutamate <=> ADP + N-Acetyl-L-glutamate 5-phosphate (R02649, EC 2.7.2.8). Catalysed by acetylglutamate kinase: argB (HU724_000140).
3. N-Acetyl-L-glutamate 5-phosphate => N-Acetyl-L-glutamate 5-semialdehyde. N-Acetyl-L-glutamate 5-semialdehyde + Orthophosphate + NADP+ <=> N-Acetyl-L-glutamate 5-phosphate + NADPH + H+ (R03443, EC 1.2.1.38). Catalysed by N-acetyl-gamma-glutamyl-phosphate reductase: argC (HU724_025500).
4. N-Acetyl-L-glutamate 5-semialdehyde => N-Acetylornithine. N-Acetylornithine + 2-Oxoglutarate <=> N-Acetyl-L-glutamate 5-semialdehyde + L-Glutamate (R02283, EC 2.6.1.11). Catalysed by acetylornithine/N-succinyldiaminopimelate aminotransferase: HU724_023080, HU724_025805.
5. N-Acetylornithine => L-Ornithine. N-Acetylornithine + H2O <=> Acetate + L-Ornithine (R00669, EC 3.5.1.16). Catalysed by acetylornithine deacetylase: argE (HU724_027020). Alternatively: N-Acetylornithine + L-Glutamate <=> L-Ornithine + N-Acetyl-L-glutamate (R02282, EC 2.3.1.35). Catalysed by glutamate N-acetyltransferase / amino-acid N-acetyltransferase: argJ.

Reaction sequence 2
1. Carbamoyl phosphate + L-Ornithine => L-Citrulline. Carbamoyl phosphate + L-Ornithine <=> Orthophosphate + L-Citrulline (R01398, EC 2.1.3.3). Catalysed by ornithine carbamoyltransferase: HU724_021885, argF (HU724_022585).
2. L-Citrulline + L-Aspartate => N-(L-Arginino)succinate. ATP + L-Citrulline + L-Aspartate <=> AMP + Diphosphate + N-(L-Arginino)succinate (R01954, EC 6.3.4.5). Catalysed by argininosuccinate synthase: HU724_022520.
3. N-(L-Arginino)succinate => L-Arginine + Fumarate. N-(L-Arginino)succinate <=> Fumarate + L-Arginine (R01086, EC 4.3.2.1). Catalysed by argininosuccinate lyase: argH (HU724_027330).

Reaction sequence 3 (genes listed for only part of it)
1. Ammonia => L-Glutamine. ATP + L-Glutamate + Ammonia <=> ADP + Orthophosphate + L-Glutamine (R00253, EC 6.3.1.2). Catalysed by glutamine synthetase: glnA (HU724_002615), HU724_011280, HU724_014920, HU724_017400, HU724_017450, HU724_021310, HU724_026950, HU724_026960.
2. L-Glutamine => Carbamoyl phosphate. 2 ATP + L-Glutamine + HCO3- + H2O <=> 2 ADP + Orthophosphate + L-Glutamate + Carbamoyl phosphate (R00575, EC 6.3.5.5). Catalysed by carbamoyl-phosphate synthase large subunit: carB (HU724_004725); carbamoyl-phosphate synthase small subunit: carA (HU724_004720).
3. Carbamoyl phosphate => L-Citrulline. Reaction R01398 (HU724_021885, argF), as in step 1 of reaction sequence 2.
4. L-Citrulline => N-(L-Arginino)succinate. Reaction R01954 (HU724_022520), as in step 2 of reaction sequence 2.
5. N-(L-Arginino)succinate => L-Arginine. Reaction R01086 (argH), as in step 3 of reaction sequence 2.
6. L-Arginine => CO2 + Ammonia. Reaction R13308.

Further reactions
* N-Acetyl-L-citrulline => L-Citrulline. N-Acetyl-L-citrulline + H2O <=> Acetate + L-Citrulline (R09107, EC 3.5.1.16). Catalysed by acetylornithine deacetylase: argE.
* L-Glutamate <=> Ammonia. L-Glutamate + NAD+ + H2O <=> 2-Oxoglutarate + Ammonia + NADH + H+ (R00243, EC 1.4.1.2). Catalysed by glutamate dehydrogenase: HU724_016385.
* Ammonia <=> Carbamoyl phosphate. ATP + Ammonia + HCO3- <=> ADP + Carbamoyl phosphate + H2O (R00150, EC 2.7.2.2). Catalysed by carbamate kinase: arcC (HU724_021890).
* L-Glutamate <=> Ammonia. L-Glutamate + NADP+ + H2O <=> 2-Oxoglutarate + Ammonia + NADPH + H+ (R00248, EC 1.4.1.4). Catalysed by glutamate dehydrogenase (NADP+): gdhA (HU724_024345).
* L-Arginine <=> L-Citrulline. L-Arginine + H2O <=> L-Citrulline + Ammonia (R00552, EC 3.5.3.6). Catalysed by arginine deiminase: arcA (HU724_021880).
* L-Glutamine => Ammonia. L-Glutamine + H2O <=> L-Glutamate + Ammonia (R00256, EC 3.5.1.2, 3.5.1.38, 6.3.5.5). Catalysed by glutaminase: glsB (HU724_017075); carbamoyl-phosphate synthase large subunit: carB; carbamoyl-phosphate synthase small subunit: carA; glutamin-(asparagin-)ase: HU724_010745.
* Urea <=> Urea-1-carboxylate. ATP + Urea + HCO3- <=> ADP + Orthophosphate + Urea-1-carboxylate (R00774, EC 6.3.4.6). Catalysed by urea/guanidine carboxylase: uca (HU724_007395).
* Urea-1-carboxylate => CO2. Urea-1-carboxylate + H2O <=> 2 CO2 + 2 Ammonia (R00005, EC 3.5.1.54). Catalysed by allophanate hydrolase: atzF (HU724_007390).
* Urea => Ammonia + HCO3-. Urea + 2 H2O <=> HCO3- + 2 Ammonia (R13420, EC 3.5.1.5). Catalysed by urease subunit alpha: ureC (HU724_003830); urease subunit beta: HU724_003835; urease subunit gamma: ureA (HU724_003850).
* 2-Oxoglutarate => L-Glutamate. L-Alanine + 2-Oxoglutarate <=> Pyruvate + L-Glutamate (R00258, EC 2.6.1.2). Catalysed by alanine-synthesizing transaminase: HU724_019985.
* 2-Oxoglutarate => L-Glutamate. L-Aspartate + 2-Oxoglutarate <=> Oxaloacetate + L-Glutamate (R00355, EC 2.6.1.1). Catalysed by aspartate aminotransferase: HU724_008165.

Name of this pathway: Arginine biosynthesis - Pseudomonas iranensis
KEGG pathway pie00220
Class: Metabolism > Amino acid metabolism

Modules complete in this genome
* Ornithine biosynthesis, glutamate => ornithine (M00028)
* Arginine biosynthesis, ornithine => arginine (M00844)
